Valine, leucine and isoleucine degradation in Desulfobulbus oralis
Subsystem of 1986146.3 (emmamglass/ProbioticsAndWomensHealth), a genome-scale metabolic model of Desulfobulbus oralis. It holds 16 reactions and 12 genes.
The model file names no subsystems; reactions are grouped by the subsystem or pathway that their identifiers have in BiGG, VMH, KEGG or MetaCyc, so a group may be only a fragment of its pathway.
Identifiers like deo:CAY53_02630 are KEGG genes, often of other species, which seem to stand in for this genome's matching genes.

1. Methylmalonyl-Coa Epimerase, EC 5.1.99.1
   L-methylmalonyl-CoA ⇌ D-methylmalonyl-CoA  (cytosol)
   Genes: deo:CAY53_02630

2. (S)-3-Hydroxyisobutyryl-CoA hydro-lyase, EC 4.2.1.17
   Methacrylyl-CoA + H2O ⇌ (S)-3-Hydroxyisobutyryl-CoA  (cytosol)
   Genes: dex:HWD60_13890

3. Enoyl-Coa Hydratase, 3-Hydroxyisovaleryl-Coa Forming, EC 4.2.1.17
   Dimethylacryloyl-CoA + H2O ⇌ 3-Hydroxyisovaleryl-CoA  (cytosol)
   Genes: dex:HWD60_13890

4. Unsaturated Acyl-Coa Hydratase, EC 4.2.1.17
   2-methyl-3-hydroxy-butyryl-CoA ⇌ Tiglyl-CoA + H2O  (cytosol)
   Genes: dex:HWD60_13890

5. 3-Hydroxy-2-methylpropanoate:NAD+ oxidoreductase, EC 1.1.1.31, 1.1.1.35
   (2R)-3-hydroxy-2-methylpropanoate + NAD ⇌ NADH + H+ + (2S)-2-methyl-3-oxopropanoate  (cytosol)
   Genes: deo:CAY53_02805

6. Methylmalonate-Semialdehyde Dehydrogenase (Acylating), EC 1.2.1.27
   (2S)-2-methyl-3-oxopropanoate + NAD + CoA ⇌ NADH + CO2 + Propionyl-CoA  (cytosol)
   Genes: deo:CAY53_10535

7. Propionyl-Coa Carboxylase, EC 6.4.1.3
   ATP + Propionyl-CoA + H2CO3 → ADP + Phosphate + H+ + D-methylmalonyl-CoA  (cytosol)
   Genes: deo:CAY53_05855 or deo:CAY53_05850 or sus:Acid_1492

8. Valine Transaminase, EC 2.6.1.42, 2.6.1.6
   L-Valine + 2-Oxoglutarate ⇌ L-Glutamate + 3-Methyl-2-oxobutanoate  (cytosol)
   Genes: deo:CAY53_08040

9. Isoleucine Transaminase, EC 2.6.1.42
   L-Isoleucine + 2-Oxoglutarate ⇌ L-Glutamate + 3MOP  (cytosol)
   Genes: deo:CAY53_08040

10. BRANCHED-CHAINAMINOTRANSFERLEU-RXN, EC 2.6.1.42, 2.6.1.6, 2.6.1.67
   L-Leucine + 2-Oxoglutarate ⇌ 4MOP + L-Glutamate  (cytosol)
   Genes: deo:CAY53_08040

11. 3-methyl-2-oxobutanoate dehydrogenase, 4-Methyl-2-oxopentanoate transforming, EC 1.2.4.4
   TPP + H+ + 4MOP ⇌ 3-Methyl-1-hydroxybutyl-TPP + CO2  (cytosol)
   Genes: nba:CUN60_05185

12. 3-methyl-2-oxobutanoate dehydrogenase, 3-Methyl-2-oxopentanoate transforming, EC 1.2.4.4
   TPP + H+ + 3MOP ⇌ 2-Methyl-1-hydroxybutyl-TPP + CO2  (cytosol)
   Genes: nba:CUN60_05185

13. 3-methyl-2-oxobutanoate dehydrogenase, EC 1.2.4.4
   TPP + H+ + 3-Methyl-2-oxobutanoate ⇌ CO2 + 2-Methyl-1-hydroxypropyl-TPP  (cytosol)
   Genes: nba:CUN60_05185

14. 3-methyl-2-oxobutanoate dehydrogenase, 2-Methyl-1-hydroxypropyl-ThPP transforming, EC 1.2.4.4
   2-Methyl-1-hydroxypropyl-TPP + Lipoamide ⇌ TPP + S-(2-Methylpropionyl)-dihydrolipoamide  (cytosol)
   Genes: nba:CUN60_05185

15. (S)-Methylmalonate semialdehyde:NAD+ oxidoreductase, EC 1.2.1.3
   H2O + NAD + 3-Oxo-2-methylpropanoate ⇌ Methylmalonate + NADH + 2 H+  (cytosol)
   Genes: deo:CAY53_05565

16. (R)-Methylmalonyl-Coa Coa-Carbonylmutase, EC 5.4.99.2
   L-methylmalonyl-CoA ⇌ Succinyl-CoA  (cytosol)
   Genes: deo:CAY53_04710 or deo:CAY53_04705